Translation factors in Brucepastera parasyntrophica RmG11

Genome GCF_022376835.1 (Spirochaetota); 10 of 21 orthologous groups present.

- TufA, Translation elongation factor EF-Tu, a GTPase (COG0050): K7I13_RS12675 (WP_255946254.1, 396 aa)
- Pth, Peptidyl-tRNA hydrolase (COG0193; EC 3.1.1.29): K7I13_RS06895 (WP_255948975.1, 194 aa)
  an N-acyl-L-alpha-aminoacyl-tRNA + H2O = an N-acyl-L-amino acid + a tRNA + H(+)
- PrfA, Protein chain release factor RF1 (COG0216): K7I13_RS12885 (WP_255946333.1, 357 aa)
- Tsf, Translation elongation factor EF-Ts (COG0264): K7I13_RS01075 (WP_255947292.1, 279 aa)
- InfC, Translation initiation factor IF-3 (COG0290): K7I13_RS02380 (WP_255947662.1, 174 aa)
- InfA, Translation initiation factor IF-1 (COG0361): K7I13_RS05390 (WP_255948593.1, 72 aa)
- FusA, Translation elongation factor EF-G, a GTPase (COG0480): K7I13_RS13025 (WP_255946386.1, 695 aa), K7I13_RS13365 (WP_255946475.1, 694 aa)
- InfB, Translation initiation factor IF-2, a GTPase (COG0532): K7I13_RS02055 (WP_255947578.1, 903 aa)
- PrfB, Protein chain release factor PrfB (COG1186): K7I13_RS00870 (WP_255947243.1, 376 aa), K7I13_RS08970 (WP_255944928.1, 140 aa)
- PrfC, Peptide chain release factor RF-3 (COG4108): K7I13_RS09160 (WP_255944963.1, 535 aa)
Not found in this genome: SUI1 (COG0023), Efp (COG0231), SUI2 (COG1093), GCD2 (COG1184), eRF1 (COG1503), GCD7 (COG1601), TIF6 (COG1976), EFB1 (COG2092), SelB (COG3276), TEF1 (COG5256), GCD11 (COG5257)
